Organism: Mycetocola zhujimingii CGMCC 1.16372, genome GCF_003065425.1 (Actinomycetota); 9 of 10 orthologous groups of one pathway present.

- PyrB, Asparta (COG0540; Hte carbamoyltransferase, catalytic subunit): C3E77_RS07360 (WP_108391037.1, 316 aa)
- AllB, Dihydroorotase (COG0044; EC 3.5.2.3): C3E77_RS07355 (WP_108391036.1, 448 aa), C3E77_RS12835 (WP_108393340.1, 478 aa)
- PyrD, Dihydroorotate dehydrogenase (COG0167; EC 1.3.5.2): C3E77_RS06545 (WP_108393146.1, 342 aa)
- PyrE, Orotate phosphoribosyltransferase (COG0461; EC 2.4.2.10): C3E77_RS12790 (WP_108392044.1, 182 aa)
- PyrF, Orotidine-5'-phosphate decarboxylase (COG0284; EC 4.1.1.23): C3E77_RS07335 (WP_108391032.1, 280 aa)
- Adk, Adenylate kinase (COG0563; EC 2.7.4.3): C3E77_RS11495 (WP_108391760.1, 195 aa)
- PyrH, Uridylate kinase (COG0528; EC 2.7.4.22): C3E77_RS08890 (WP_108391310.1, 238 aa)
- Ndk, Nucleoside diphosphate kinase (COG0105; EC 2.7.4.6): C3E77_RS08480 (WP_108391240.1, 138 aa)
- PyrG, CTP synthase (UTP-ammonia lyase) (COG0504; EC 6.3.4.2): C3E77_RS05475 (WP_108393098.1, 561 aa)
Not found in this genome: PyrC (COG0418)

Pathway or system: Pyrimidine biosynthesis.
